Pathway: Glyoxylate and dicarboxylate metabolism - Nocardia tengchongensis
KEGG pathway ntc00630
Organism: Nocardia tengchongensis (Prokaryotes > Bacteria > Actinomycetota > Nocardia)
Derived from the reference map by orthology, which does not show that the pathway is active here.
Class: Metabolism > Carbohydrate metabolism

Glyoxylate cycle (module M00012, complete in this genome)
1. Acetyl-CoA + Oxaloacetate <=> Citrate. Citrate + CoA <=> Acetyl-CoA + H2O + Oxaloacetate (R00351, EC 2.3.3.1). Catalysed by citrate synthase: KHQ06_02755, KHQ06_02770, KHQ06_36285.
2. Citrate <=> cis-Aconitate. Citrate <=> cis-Aconitate + H2O (R01325, EC 4.2.1.3). Catalysed by aconitate hydratase: acnA (KHQ06_27030).
3. cis-Aconitate <=> Isocitrate. Isocitrate <=> cis-Aconitate + H2O (R01900, EC 4.2.1.3). Catalysed by aconitate hydratase: acnA.
4. Isocitrate => Glyoxylate. Isocitrate <=> Succinate + Glyoxylate (R00479, EC 4.1.3.1). Catalysed by isocitrate/methylisocitrate lyase: aceA (KHQ06_08795).
5. Acetyl-CoA + Glyoxylate <=> (S)-Malate. (S)-Malate + CoA <=> Acetyl-CoA + H2O + Glyoxylate (R00472, EC 2.3.3.9). Catalysed by malate synthase: KHQ06_21220.
6. (S)-Malate <=> Oxaloacetate. (S)-Malate + NAD+ <=> Oxaloacetate + NADH + H+ (R00342, EC 1.1.1.37). Catalysed by malate dehydrogenase: KHQ06_28850.

Propanoyl-CoA metabolism, propanoyl-CoA => succinyl-CoA (module M00741, complete in this genome)
1. Propanoyl-CoA => (S)-Methylmalonyl-CoA. ATP + Propanoyl-CoA + HCO3- <=> ADP + Orthophosphate + (S)-Methylmalonyl-CoA (R01859, EC 6.4.1.3). Catalysed by acetyl-CoA/propionyl-CoA/long-chain acyl-CoA carboxylase, biotin carboxylase, biotin carboxyl carrier protein: KHQ06_00560, KHQ06_30060; acetyl-CoA/propionyl-CoA carboxylase carboxyl transferase subunit: KHQ06_15835; propionyl-CoA/long-chain acyl-CoA carboxylase carboxyl transferase subunit: KHQ06_00585.
2. (S)-Methylmalonyl-CoA => (R)-Methylmalonyl-CoA. (R)-Methylmalonyl-CoA <=> (S)-Methylmalonyl-CoA (R02765, EC 5.1.99.1). Catalysed by methylmalonyl-CoA/ethylmalonyl-CoA epimerase: mce (KHQ06_37960).
3. (R)-Methylmalonyl-CoA <=> Succinyl-CoA (R00833, EC 5.4.99.2). Catalysed by methylmalonyl-CoA mutase: scpA (KHQ06_26505).

Further reactions
  Acetyl-CoA => Acetoacetyl-CoA. 2 Acetyl-CoA <=> CoA + Acetoacetyl-CoA (R00238, EC 2.3.1.9). Catalysed by acetyl-CoA C-acetyltransferase: KHQ06_03455, KHQ06_03555, KHQ06_04795, KHQ06_05455, KHQ06_07380, KHQ06_11515, KHQ06_37955.
  (2S)-Ethylmalonyl-CoA <=> (2R)-Ethylmalonyl-CoA (R09979, EC 5.1.99.1). Catalysed by methylmalonyl-CoA/ethylmalonyl-CoA epimerase: mce.
  D-Ribulose 1,5-bisphosphate => 2-Phosphoglycolate + 3-Phospho-D-glycerate. D-Ribulose 1,5-bisphosphate + Oxygen <=> 3-Phospho-D-glycerate + 2-Phosphoglycolate (R03140, EC 4.1.1.39). Catalysed by ribulose-bisphosphate carboxylase large chain: KHQ06_22930; ribulose-bisphosphate carboxylase small chain: KHQ06_22935.
  2-Phosphoglycolate => Glycolate. 2-Phosphoglycolate + H2O <=> Glycolate + Orthophosphate (R01334, EC 3.1.3.18). Catalysed by phosphoglycolate phosphatase: KHQ06_03825.
  Hydrogen peroxide => Oxygen. 2 Hydrogen peroxide <=> Oxygen + 2 H2O (R00009, EC 1.11.1.6). Catalysed by catalase: KHQ06_07625.
  Glycine => L-Serine. 5,10-Methylenetetrahydrofolate + Glycine + H2O <=> Tetrahydrofolate + L-Serine (R00945, EC 2.1.2.1). Catalysed by glycine hydroxymethyltransferase: KHQ06_11765.
  Glycine => Ammonia. Glycine + Tetrahydrofolate + NAD+ <=> 5,10-Methylenetetrahydrofolate + Ammonia + CO2 + NADH + H+ (R01221, EC 1.4.1.27). Catalysed by glycine cleavage system P protein (glycine dehydrogenase): gcvP (KHQ06_21150); dihydrolipoyl dehydrogenase: lpdA (KHQ06_03760), lpdA (KHQ06_16515); glycine cleavage system T protein (aminomethyltransferase): gcvT (KHQ06_16975); glycine cleavage system H protein: gcvH (KHQ06_21125).
  Glyoxylate => 2-Hydroxy-3-oxopropanoate. 2 Glyoxylate <=> 2-Hydroxy-3-oxopropanoate + CO2 (R00013, EC 4.1.1.47). Catalysed by tartronate-semialdehyde synthase: gcl (KHQ06_14270).
  Oxalate => Formate. Oxalate <=> Formate + CO2 (R00522, EC 4.1.1.2). Catalysed by oxalate decarboxylase: KHQ06_21275.
  L-Glutamate => L-Glutamine. ATP + L-Glutamate + Ammonia <=> ADP + Orthophosphate + L-Glutamine (R00253, EC 6.3.1.2). Catalysed by glutamine synthetase: KHQ06_16430, glnA (KHQ06_22225), KHQ06_29505.
  Hydroxypyruvate <=> 2-Hydroxy-3-oxopropanoate (R01394, EC 5.3.1.22). Catalysed by hydroxypyruvate isomerase: KHQ06_14260, KHQ06_27660.
  D-Glycerate <=> 2-Hydroxy-3-oxopropanoate. D-Glycerate + NAD+ <=> 2-Hydroxy-3-oxopropanoate + NADH + H+ (R01745, EC 1.1.1.60). Catalysed by 2-hydroxy-3-oxopropionate reductase: KHQ06_14265.
  D-Glycerate <=> 2-Hydroxy-3-oxopropanoate. D-Glycerate + NADP+ <=> 2-Hydroxy-3-oxopropanoate + NADPH + H+ (R01747, EC 1.1.1.60). Catalysed by 2-hydroxy-3-oxopropionate reductase: KHQ06_14265.
  D-Glycerate => 2-Phospho-D-glycerate. D-Glycerate + ATP <=> 2-Phospho-D-glycerate + ADP (R08572, EC 2.7.1.165). Catalysed by glycerate 2-kinase: KHQ06_04990.
  Acetate => Acetyl-CoA. ATP + Acetate + CoA <=> AMP + Diphosphate + Acetyl-CoA (R00235, EC 6.2.1.1). Catalysed by acetyl-CoA synthetase: KHQ06_14660, acsA (KHQ06_23690).
  N-Formylderivatives => Formate. 10-Formyltetrahydrofolate + H2O <=> Formate + Tetrahydrofolate (R00944, EC 3.5.1.10). Catalysed by formyltetrahydrofolate deformylase: purU (KHQ06_08910).

Modules complete in this genome
  Glyoxylate cycle (M00012)
  Propanoyl-CoA metabolism, propanoyl-CoA => succinyl-CoA (M00741)
  Glycine cleavage system (M00621)
